Organism: Streptomyces olivochromogenes. Proteins placed by automatic annotation (unreviewed entries).

Member: glucosamine-1-phosphate N-acetyltransferase (EC 2.3.1.157); UDP-N-acetylglucosamine diphosphorylase (EC 2.7.7.23). Genes: glmU (SO3561_05481, A0A250VIS2)
  alpha-D-glucosamine 1-phosphate + acetyl-CoA = N-acetyl-alpha-D-glucosamine 1-phosphate + CoA + H(+) [RHEA:13725]
  N-acetyl-alpha-D-glucosamine 1-phosphate + UTP + H(+) = UDP-N-acetyl-alpha-D-glucosamine + diphosphate [RHEA:13509]

Pathway: LPS lipid A biosynthesis (bacterial outer membrane biogenesis) in Streptomyces olivochromogenes.
